S-adenosyl-L-methionine biosynthesis in Pseudalgibacter alginicilyticus

Class: Amino-acid biosynthesis. Proteins placed by automatic annotation (unreviewed entries).

Sub-pathway: S-adenosyl-L-methionine from L-methionine
Step 1 of 1: methionine adenosyltransferase (EC 2.5.1.6). Genes: metK (APS56_08775, A0A0P0D2R1)
  L-methionine + ATP + H2O = S-adenosyl-L-methionine + phosphate + diphosphate [RHEA:21080]
